Fatty acid beta-oxidation in Aureibaculum algae

Class: Lipid metabolism. Proteins placed by automatic annotation (unreviewed entries).

Member: 3-hydroxyacyl-CoA dehydrogenase (EC 1.1.1.35). Genes: FF125_05340 (A0A5B7TRX9)
  a (3S)-3-hydroxyacyl-CoA + NAD(+) = a 3-oxoacyl-CoA + NADH + H(+) [RHEA:22432]
